# Foxm1
Organism: Rattus norvegicus (translated from human by orthology)
Evidence: text mining, prediction, high-throughput screens or automatic expansion of pathway diagrams; not curated as such by hand
Identifier: D3ZLE1

Text-mined or predicted regulation:
A6JJR8 acts on Foxm1 [NetworKIN; PMID 17570479]
Mapk3 (Mitogen-activated protein kinase 3) acts on Foxm1 [REACH; PMID 26279295]
Nfic induces transcription of Foxm1 [GEREDB; PMID 9174162]
Nr1h4 induces transcription of Foxm1 [GEREDB; PMID 19998409]
Transcription factors without a cited paper, each regulates transcription of Foxm1: Mitf [HOCOMOCO, JASPAR, PAZAR, DoRothEA confidence C]; Zfx [ReMap, DoRothEA confidence D]